L-cysteine biosynthesis in Salicibibacter cibarius

Class: Amino-acid biosynthesis. Proteins placed by automatic annotation (unreviewed entries).

Sub-pathway: L-cysteine from L-serine
Step 1 of 2: serine O-acetyltransferase (EC 2.3.1.30). Genes: cysE (HUG15_00970, A0A7T7C9Z6)
  L-serine + acetyl-CoA = O-acetyl-L-serine + CoA [RHEA:24560]
Step 2 of 2: cysteine synthase (EC 2.5.1.47). Genes: cysK (HUG15_00810, A0A7T7CA33), cysK (HUG15_18485, A0A7T7CCW2)
  O-acetyl-L-serine + hydrogen sulfide = L-cysteine + acetate [RHEA:14829]
